eumelanin biosynthesis

Organism: Ostreococcus lucimarinus
Source: OlucimarinusCyc enzyme list, placed on PMN pathways by enzyme name (computationally predicted pathway/genome database)

Identifier: PWY-6498
Synonyms: melanochrome biosynthesis; melanogenesis
Pathway class: Other Biosynthesis
Evidence in the reference record: computational

Summary (from the reference record of this pathway):
Summary from MetaCyc:

Eumelanin is a common type of melanin pigment, which is found in hair and skin. There are two types of eumelanin, black and brown, which differ by their pattern of polymer bonds. A small amount of black eumelanin in the absence of other pigments causes grey hair, while a small amount of brown eumelanin in the absence of other pigments causes yellow (blond) color hair.

Spectroscopic studies of the biosynthesis of eumelanin showed that it takes place in three chromophoric phases. The first phase corresponds to the formation of the red pigment L-dopachrome (λmax 475 nm) (see L-dopa and L-dopachrome biosynthesis). The second phase corresponds to a purple intermediate, which was designated melanochrome, with a broad absorption maximum at 540 nm, and the third phase is characterized by a general absorption due to eumelanin.

The oxidation of L-dopachrome to melanochrome occurs spontaneously in vitro but has been shown to be under enzymatic control in vivo. L-dopachrome is converted into two compounds - a spontaneous decarboxylation to 5,6-dihydroxyindole, and an enzymatic tautomerization to 5,6-dihydroxyindole-2-carboxylate [PMID 4031539]. Both of these products are then oxidized to quinones, which are polymerized to form melanochrome and eventually eumelanin.

In vertebrates, the pathway involves the activities of three related proteins, all members of the tyrosinase gene family: tyrosinase (HS01248), tyrosinase-related protein 1 (G-11989) and tyrosinase-related protein 2 (G-11991).

The enzymatic activities of tyrosinase and tyrosinase-related protein 2 (L-dopachrome tautomerase) are well established. Tyrosinase is the initial, rate-limiting enzyme of melanogenesis, catalyzing the first two steps from L-tyrosine via L-dopa to dopaquinone, which goes through a series of spontaneous reactions yielding L-dopachrome (see L-dopa and L-dopachrome biosynthesis). Subsequently, the G-11991-encoded L-dopachrome tautomerase converts L-dopachrome into 5,6-dihydroxyindole-2-carboxylate (DHICA).

The role of the third family member, G-11989, is less clear. Despite its structural similarity to Tyr and Dct, the enzymatic function of Tyrp1 is controversial and might be species-specific [PMID 11775055]. A MONOMER-15620 (DHICA oxidase) activity has been demonstrated for the murine G-11989 protein [PMID 8027058, 7813420, 7855068], but in humans HS01248 and not TYRP1 performs this function [PMID 9758418, 11171088]. As Tyr and Tyrp1 are part of the ‘melanogenic complex’ and are known to form heterodimers, it is possible that the main function of human Tyrp1 is to stabilize tyrosinase [PMID 7787879, 9822646, 18042623].

The two products of L-dopachrome oxidation, indole-5,6-quinone and indole-5,6-quinone-2-carboxylate, polymerize to form a mixture of different dimers and trimers, known under the name melanochrome. The polymerization can be induced by the presence of certain metal ions such as Ni2+ or Zn2+, but could also be catalyzed enzymatically by tyrosinase or by peroxidases. Different routes were shown to result in the formation of different compounds. For example, studies using 5,6-dihydroxyindole as substrate found that the predominant product was the 2-2'-linked dimer 2-(5,6-dihydroxy-1H-indol-2-yl)-1H-indole-5,6-diol when metal ions were added, but the 2-4'-linked dimer 2-(5,6-dihydroxy-1H-indol-4-yl)-1H-indole-5,6-diol when tyrosinase was added. When peroxidase was added to the reaction, the 2-4'-linked dimer was still formed, but a third product, the 2-7'-linked dimer 2-(5,6-dihydroxy-1H-indol-7-yl)-1H-indole-5,6-diol was also present. Similarly, when indole-5,6-quinone-2-carboxylate was used as substrate, the predominant product was the 4-4'-linked dimer 4-(2-carboxylato-5,6-dihydroxy-1H-indol-4-yl)-5,6-dihydroxy-1H-indole-2-carboxylate when metal ions were added, but the 4-7'-linked dimer 7-(2-carboxylato-5,6-dihydroxy-1H-indol-4-yl)-5,6-dihydroxy-1H-indole-2-carboxylate when tyrosinase was added.

Defects in TYR result in various forms of albinism. Mutations in TYRP1 in mice result in brown fur, but mutations in the human gene result in a form of oculocutaneous albinism (OCA3).

Reactions in order:
1. L-dopachrome => 5,6-dihydroxyindole-2-carboxylate (EC 5.3.3.12; DOPACHROME-DELTA-ISOMERASE-RXN)
   enzyme: L-dopachrome tautomerase, encoded by FGENESH1_PG.C_CHR_12000185
2. 5,6-dihydroxyindole-2-carboxylate + dioxygen + a reduced two electron carrier => indole-5,6-quinone-2-carboxylate + 2 H2O + an oxidized electron carrier (RXN-11406)
   no enzyme is linked to this step in the database
3. H+ + L-dopachrome => 5,6-dihydroxyindole + CO2 (RXN-11403; spontaneous)
4. 5,6-dihydroxyindole + dioxygen + a reduced two electron carrier => indole-5,6-quinone + 2 H2O + an oxidized electron carrier (RXN-11404)
   no enzyme is linked to this step in the database
5. indole-5,6-quinone + indole-5,6-quinone-2-carboxylate + 5,6-dihydroxyindole-2-carboxylate + 5,6-dihydroxyindole => melanochrome (RXN-11408)
   no enzyme is linked to this step in the database
   follows step 2
6. n melanochrome => eumelanin (RXN-11444)
   no enzyme is linked to this step in the database

Genes (1): FGENESH1_PG.C_CHR_12000185
